Pathway: O-Antigen repeat unit biosynthesis - Ectobacillus sp. JY-23
KEGG pathway ecto00542
Organism: Ectobacillus sp. JY-23 (Prokaryotes > Bacteria > Bacilli > Ectobacillus)
Genes are placed on KEGG's reference pathway by orthology. The organism may not use every step.
Class: Metabolism > Glycan biosynthesis and metabolism

[Genes]
- MUG87_10975: undecaprenyl/decaprenyl-phosphate alpha-N-acetylglucosaminyl 1-phosphate transferase [K02851; EC 2.7.8.33, 2.7.8.35]
- MUG87_10985: undecaprenyl/decaprenyl-phosphate alpha-N-acetylglucosaminyl 1-phosphate transferase [K02851; EC 2.7.8.33, 2.7.8.35]
